# Nutrient uptake > nitrogen assimilation > nitrate assimilation > nitrate reductase

Organism: Dioscorea dumetorum
Source: MapMan bin assignment (PLAZA 5.0)

Genes assigned to this bin (1):
- DDU550G0737

Identifier: 25.1.3.1
Parent bin: Nutrient uptake > nitrogen assimilation > nitrate assimilation
